Organism: Paludifilum halophilum. Proteins placed by automatic annotation (unreviewed entries).

Sub-pathway: 1,4-dihydroxy-2-naphthoate from chorismate
Step 1 of 7: isochorismate synthase (EC 5.4.4.2). Genes: menF (CHM34_11885, A0A235B447)
  chorismate = isochorismate [RHEA:18985]
Step 2 of 7: 2-succinyl-5-enolpyruvyl-6-hydroxy-3-cyclohexene-1-carboxylic-acid synthase (EC 2.2.1.9). Genes: menD (CHM34_11880, A0A235B676)
  isochorismate + 2-oxoglutarate + H(+) = 5-enolpyruvoyl-6-hydroxy-2-succinyl-cyclohex-3-ene-1-carboxylate + CO2 [RHEA:25593]
Step 3 of 7: 2-succinyl-6-hydroxy-2,4-cyclohexadiene-1-carboxylate synthase (EC 4.2.99.20). Genes: menH (CHM34_11875, A0A235B4T5)
  5-enolpyruvoyl-6-hydroxy-2-succinyl-cyclohex-3-ene-1-carboxylate = (1R,6R)-6-hydroxy-2-succinyl-cyclohexa-2,4-diene-1-carboxylate + pyruvate [RHEA:25597]
Step 4 of 7: o-succinylbenzoate synthase (EC 4.2.1.113). Genes: menC (CHM34_11860, A0A235B490)
  (1R,6R)-6-hydroxy-2-succinyl-cyclohexa-2,4-diene-1-carboxylate = 2-succinylbenzoate + H2O [RHEA:10196]
Step 5 of 7: o-succinylbenzoate--CoA ligase (EC 6.2.1.26). Genes: menE (CHM34_11865, A0A235B4X7)
  2-succinylbenzoate + ATP + CoA = 2-succinylbenzoyl-CoA + AMP + diphosphate [RHEA:17009]
Step 6 of 7: 1,4-dihydroxy-2-naphthoyl-CoA synthase (EC 4.1.3.36). Genes: menB (CHM34_11870, A0A235B479)
  2-succinylbenzoyl-CoA + H(+) = 1,4-dihydroxy-2-naphthoyl-CoA + H2O [RHEA:26562]

Pathway: 1,4-dihydroxy-2-naphthoate biosynthesis (quinol/quinone metabolism) in Paludifilum halophilum.
